# Monobactam biosynthesis - Lactococcus petauri
KEGG pathway lpet00261
Organism: Lactococcus petauri (Prokaryotes > Bacteria > Bacilli > Lactococcus)
Genes are placed on KEGG's reference pathway by orthology. The organism may not use every step.
Only part of this genome's gene assignments is listed here.
Class: Metabolism > Biosynthesis of other secondary metabolites

[Reactions]
L-Aspartate => 4-Phospho-L-aspartate. ATP + L-Aspartate <=> ADP + 4-Phospho-L-aspartate (R00480, EC 2.7.2.4). Catalysed by aspartate kinase: yclM (lgb_01590).
Pyruvate + L-Aspartate 4-semialdehyde => (2S,4S)-4-Hydroxy-2,3,4,5-tetrahydrodipicolinate. L-Aspartate 4-semialdehyde + Pyruvate <=> (2S,4S)-4-Hydroxy-2,3,4,5-tetrahydrodipicolinate + H2O (R10147, EC 4.3.3.7). Catalysed by 4-hydroxy-tetrahydrodipicolinate synthase: dapA (lgb_01594).
(2S,4S)-4-Hydroxy-2,3,4,5-tetrahydrodipicolinate => 2,3,4,5-Tetrahydrodipicolinate. 2,3,4,5-Tetrahydrodipicolinate + NAD+ + H2O <=> (2S,4S)-4-Hydroxy-2,3,4,5-tetrahydrodipicolinate + NADH + H+ (R04198, EC 1.17.1.8). Catalysed by 4-hydroxy-tetrahydrodipicolinate reductase: dapB (lgb_01593).
(2S,4S)-4-Hydroxy-2,3,4,5-tetrahydrodipicolinate => 2,3,4,5-Tetrahydrodipicolinate. 2,3,4,5-Tetrahydrodipicolinate + NADP+ + H2O <=> (2S,4S)-4-Hydroxy-2,3,4,5-tetrahydrodipicolinate + NADPH + H+ (R04199, EC 1.17.1.8). Catalysed by 4-hydroxy-tetrahydrodipicolinate reductase: dapB.

[Other genes on the map]
asd (lgb_01591): Aspartate-semialdehyde dehydrogenase [K00133; EC 1.2.1.11]
